Target: Pls3
Organism: Mus musculus (translated from human by orthology)
Evidence: text mining, prediction, high-throughput screens or automatic expansion of pathway diagrams; not curated as such by hand
Identifier: B1AX58

Text-mined or predicted regulation:
- Transcription factors without a cited paper, each regulates transcription of Pls3: Cebpa, Ctcf, Foxa1, Gata2, Sox2, Stat1 [PAZAR, DoRothEA confidence D]; Klf6, Zzz3 [ReMap, DoRothEA confidence D]